Organism: Shimia gijangensis. Proteins placed by automatic annotation (unreviewed entries).

Other members. Genes: lspA (SAMN05444000_101147, A0A1M6B7B1)

Pathway: lipoprotein biosynthesis (signal peptide cleavage) (protein modification) in Shimia gijangensis.
